Organism: Ferrimonas balearica DSM 9799. Proteins placed by automatic annotation (unreviewed entries).

Sub-pathway: 3-deoxy-D-manno-octulosonate from D-ribulose 5-phosphate
Step 2 of 3: 3-deoxy-8-phosphooctulonate synthase (EC 2.5.1.55). Genes: kdsA (Fbal_2821, E1SS91)
  D-arabinose 5-phosphate + phosphoenolpyruvate + H2O = 3-deoxy-alpha-D-manno-2-octulosonate-8-phosphate + phosphate [RHEA:14053]

Pathway: 3-deoxy-D-manno-octulosonate biosynthesis (carbohydrate biosynthesis) in Ferrimonas balearica DSM 9799.
